Pathway: Endocytosis - Neurospora crassa
KEGG pathway ncr04144
Organism: Neurospora crassa (Eukaryotes > Fungi > Ascomycetes > Sordariomycetes)
Projected from a reference pathway through KEGG orthologs, so not all of it need apply to this organism.
Class: Cellular Processes > Transport and catabolism

Endocytosis is a mechanism for cells to remove ligands, nutrients, and plasma membrane (PM) proteins, and lipids from the cell surface, bringing them into the cell interior. Transmembrane proteins entering through clathrin-dependent endocytosis (CDE) have sequences in their cytoplasmic domains that bind to the APs (adaptor-related protein complexes) and enable their rapid removal from the PM. In addition to APs and clathrin, there are numerous accessory proteins including dynamin. Depending on the various proteins that enter the endosome membrane, these cargoes are sorted to distinct destinations. Some cargoes, such as nutrient receptors, are recycled back to the PM. Ubiquitylated membrane proteins, such as activated growth-factor receptors, are sorted into intraluminal vesicles and eventually end up in the lysosome lumen via multivesicular endosomes (MVEs). There are distinct mechanisms of clathrin-independent endocytosis (CIE) depending upon the cargo and the cell type.

## Interactions and regulation (reference wiring, genes placed by orthology)
NCU06192 [VPS45] binds NCU07584 [RBSN].
NCU04541 [CHMP5] binds NCU06942 [VPS4].
NCU06942 [VPS4] binds NCU00814 [VTA1].
NCU05195 [CHMP7] binds NCU01282 [CHMP4A_B].
NCU01282 [CHMP4A_B] binds NCU05876 [PDCD6IP].
NCU01854 [CHMP1] binds the complex of NCU06942 [VPS4] + NCU00814 [VTA1] and NCU00435 [CHMP2A].
NCU04015 [HGS] binds NCU04841 [STAM].

## Genes
NCU07173: ADP-ribosylation factor 6 [K07941]
mss4 (NCU02295): mss4-like [K00889; EC 2.7.1.68]
NCU03955: phospholipase D1 [K01115; EC 3.1.4.4]
NCU06342: phospholipase D [K01115; EC 3.1.4.4]
NCU10400: phospholipase PldA [K01115; EC 3.1.4.4]
NCU02510: clathrin heavy chain [K04646]
NCU03440: AP-2 complex subunit alpha [K11824]
NCU05232: AP-2 complex subunit beta [K11825]
NCU09673: AP-2 complex subunit mu-1 [K11826]
NCU07989: AP-2 complex subunit sigma [K11827]
NCU04637: BAR adaptor protein RVS167 [K12562]
NCU00725: epsin-3 [K12471]
NCU04783: EH domain binding protein epsin 2 [K12471]
NCU09469: EF hand domain-containing protein [K12472]
NCU06989: hypothetical protein [K19366]
NCU03947: ubiquitin ligase [K10591; EC 2.3.2.26]
NCU07438: WASP-like protein las17p [K23612]
arp2 (NCU07171): actin-related protein 2 [K17260]
arp-3 (NCU01756): actin-related protein-3 [K18584]
NCU02781: hypothetical protein [K05757]
NCU03050: ARP2/3 complex 34 kDa subunit [K05758]
NCU09572: ARP2/3 complex 21 kDa subunit [K05756]
NCU01918: ARP2/3 complex 20 kDa subunit [K05755]
NCU03438: Arp2/3 complex subunit [K05754]
hsp70-2 (NCU02075): heat shock protein 70-2 [K03283]
hsp70-1 (NCU09602): heat shock protein 70-1 [K03283]
NCU03911: F-actin-capping protein subunit alpha [K10364]
NCU07471: F-actin-capping protein subunit beta [K10365]
NCU01822: retrograde transporter [K18467]
NCU02743: vacuolar protein sorting protein 26 [K18466]
NCU06284: vacuolar protein sorting-associated protein 35 [K18468]
NCU01914: sorting nexin-3 [K17918]
NCU04014: hypothetical protein [K11839; EC 3.4.19.12]
NCU06939: endosome-associated ubiquitin isopeptidase [K11866; EC 3.4.19.12]
NCU03711: GTP-binding protein ypt7 [K07897; EC 3.6.5.2]
NCU04015: vacuolar protein sorting-associated protein 27 [K12182]
NCU04841: class E vacuolar protein-sorting machinery protein hse-1 [K04705]
NCU05753: ESCRT-I component [K12183]
NCU11209: vacuolar protein sorting-associated protein Vps28 [K12184]
NCU07843: ELL complex subunit Eap30 [K12188]
NCU06595: vacuolar protein sorting protein [K12190]
NCU03898: ESCRT-II complex component [K12189]
NCU10430: SNF7 family protein [K12195]
NCU01282: vacuolar-sorting protein snf-7 [K12194]
NCU01791: SNF7 family protein [K12193]
NCU00435: SNF7 family protein [K12191]
NCU05195: hypothetical protein [K15053]
NCU06942: vacuolar protein sorting-associated protein VPS4 [K12196]
NCU00814: hypothetical protein [K12199]
NCU01854: hypothetical protein [K12197]
NCU04541: SNF7 family protein [K12198]
NCU07991: DUF292 domain-containing protein [K19476]
NCU05876: pH-response regulator protein palA/rim-20 [K12200]
NCU04137: vacuolar protein sorting-associated protein Vps5 [K17917]
rho-1 (NCU01484): rho-type GTPase-1 [K04513]
NCU00895: RAB GTPase Ypt5 [K07888]
NCU07584: vacuolar segregation protein pep7 [K12481]
NCU06192: vacuolar protein sorting-associated protein 45 [K12479]
NCU03218: PX domain-containing protein [K17919]
NCU06404: GTP-binding protein SAS1 [K07901]
NCU01523: GTP-binding protein ypt3 [K07904]
kin-1 (NCU09730): kinesin-1 [K10396; EC 5.6.1.3]
cdc42 (NCU06454): cell division cycle 42-like [K04393]
NCU03890: stromal membrane-associated protein [K12486]
NCU02830: ARF GTPase activator [K12488]
NCU07734: zinc finger protein gcs1 [K12492]
NCU08811: arf GTPase-activating protein [K12493]
NCU07658: protein transporter sec72 [K18442]
NCU08023: cytohesin-2 [K18443]
NCU08340: ADP-ribosylation factor 1 [K07937]
